Glycogen biosynthesis in Nocardia coubleae

Class: Glycan biosynthesis. Proteins placed by automatic annotation (unreviewed entries).

Member: glucose-1-phosphate adenylyltransferase (EC 2.7.7.27). Genes: glgC (HGA10_14285, A0A846W5X2)
  alpha-D-glucose 1-phosphate + ATP + H(+) = ADP-alpha-D-glucose + diphosphate [RHEA:12120]
Other members. Genes: glgB (HGA10_29845, A0A846WDW6)
